A KEGG organism pathway
Organism: Paracoccus contaminans (Prokaryotes > Bacteria > Alphaproteobacteria > Paracoccus)
Genes are placed on KEGG's reference pathway by orthology. The organism may not use every step.

Reaction sequence 1
Step 1: L-Glutamate => N-Acetyl-L-glutamate. Acetyl-CoA + L-Glutamate <=> CoA + N-Acetyl-L-glutamate (R00259, EC 2.3.1.1). Catalysed by glutamate N-acetyltransferase / amino-acid N-acetyltransferase: B0A89_06700.
Step 2: N-Acetyl-L-glutamate => N-Acetyl-L-glutamate 5-phosphate. ATP + N-Acetyl-L-glutamate <=> ADP + N-Acetyl-L-glutamate 5-phosphate (R02649, EC 2.7.2.8). Catalysed by acetylglutamate kinase: B0A89_03555.
Step 3: N-Acetyl-L-glutamate 5-phosphate => N-Acetyl-L-glutamate 5-semialdehyde. N-Acetyl-L-glutamate 5-semialdehyde + Orthophosphate + NADP+ <=> N-Acetyl-L-glutamate 5-phosphate + NADPH + H+ (R03443, EC 1.2.1.38). Catalysed by N-acetyl-gamma-glutamyl-phosphate reductase: B0A89_07910.
Step 4: N-Acetyl-L-glutamate 5-semialdehyde => N-Acetylornithine. N-Acetylornithine + 2-Oxoglutarate <=> N-Acetyl-L-glutamate 5-semialdehyde + L-Glutamate (R02283, EC 2.6.1.11). Catalysed by acetylornithine/N-succinyldiaminopimelate aminotransferase: B0A89_06910.
Step 5: N-Acetylornithine <=> L-Ornithine. N-Acetylornithine + L-Glutamate <=> L-Ornithine + N-Acetyl-L-glutamate (R02282, EC 2.3.1.35). Catalysed by glutamate N-acetyltransferase / amino-acid N-acetyltransferase: B0A89_06700.

Reaction sequence 2
Step 1: Carbamoyl phosphate + L-Ornithine => L-Citrulline. Carbamoyl phosphate + L-Ornithine <=> Orthophosphate + L-Citrulline (R01398, EC 2.1.3.3). Catalysed by ornithine carbamoyltransferase: B0A89_06870.
Step 2: L-Citrulline + L-Aspartate => N-(L-Arginino)succinate. ATP + L-Citrulline + L-Aspartate <=> AMP + Diphosphate + N-(L-Arginino)succinate (R01954, EC 6.3.4.5). Catalysed by argininosuccinate synthase: B0A89_03525.
Step 3: N-(L-Arginino)succinate => L-Arginine + Fumarate. N-(L-Arginino)succinate <=> Fumarate + L-Arginine (R01086, EC 4.3.2.1). Catalysed by argininosuccinate lyase: B0A89_03310.

Reaction sequence 3 (genes listed for only part of it)
Step 1: Ammonia => L-Glutamine. ATP + L-Glutamate + Ammonia <=> ADP + Orthophosphate + L-Glutamine (R00253, EC 6.3.1.2). Catalysed by glutamine synthetase: B0A89_00580, B0A89_02095, B0A89_10660.
Step 2: L-Glutamine => Carbamoyl phosphate. 2 ATP + L-Glutamine + HCO3- + H2O <=> 2 ADP + Orthophosphate + L-Glutamate + Carbamoyl phosphate (R00575, EC 6.3.5.5). Catalysed by carbamoyl-phosphate synthase large subunit: B0A89_09495; carbamoyl-phosphate synthase small subunit: B0A89_13905.
Step 3: Carbamoyl phosphate => L-Citrulline. Reaction R01398 (B0A89_06870), as in step 1 of reaction sequence 2.
Step 4: L-Citrulline => N-(L-Arginino)succinate. Reaction R01954 (B0A89_03525), as in step 2 of reaction sequence 2.
Step 5: N-(L-Arginino)succinate => L-Arginine. Reaction R01086 (B0A89_03310), as in step 3 of reaction sequence 2.
Step 6: L-Arginine => CO2 + Ammonia. Reaction R13308. No gene is listed for this step.

Further reactions
L-Arginine => L-Ornithine + Urea. L-Arginine + H2O <=> L-Ornithine + Urea (R00551, EC 3.5.3.1). Catalysed by arginase: B0A89_06875.
L-Glutamate <=> Ammonia. L-Glutamate + NAD+ + H2O <=> 2-Oxoglutarate + Ammonia + NADH + H+ (R00243, EC 1.4.1.3). Catalysed by glutamate dehydrogenase (NAD(P)+): B0A89_11485.
L-Glutamate <=> Ammonia. L-Glutamate + NADP+ + H2O <=> 2-Oxoglutarate + Ammonia + NADPH + H+ (R00248, EC 1.4.1.3). Catalysed by glutamate dehydrogenase (NAD(P)+): B0A89_11485.
L-Glutamine => Ammonia. L-Glutamine + H2O <=> L-Glutamate + Ammonia (R00256, EC 3.5.1.2, 6.3.5.5). Catalysed by carbamoyl-phosphate synthase large subunit: B0A89_09495; carbamoyl-phosphate synthase small subunit: B0A89_13905; phosphoribosylformylglycinamidine synthase subunit PurQ / glutaminase: B0A89_02830.
2-Oxoglutarate => L-Glutamate. L-Aspartate + 2-Oxoglutarate <=> Oxaloacetate + L-Glutamate (R00355, EC 2.6.1.1). Catalysed by aspartate aminotransferase: B0A89_08085; aspartate aminotransferase: B0A89_03070.

Name of this pathway: Arginine biosynthesis - Paracoccus contaminans
KEGG pathway pcon00220
Class: Metabolism > Amino acid metabolism

Modules complete in this genome
Ornithine biosynthesis, glutamate => ornithine (M00028)
Arginine biosynthesis, ornithine => arginine (M00844)
